MapMan bin: RNA processing > RNA modification > mRNA methylation > adenosine N6-methylation > E3 ubiquitin ligase (HAKAI)
Species: Triticum turgidum
Database: MapMan bin assignment (PLAZA 5.0)
Identifier: 16.5.8.1.2
Parent bin: RNA processing > RNA modification > mRNA methylation > adenosine N6-methylation

Genes assigned to this bin (2):
- TRITD1Av1G106030
- TRITD1Bv1G106490
